A KEGG organism pathway
Organism: Strongylocentrotus purpuratus (purple sea urchin) (Eukaryotes > Animals > other Deuterostomes > Echinoderms)
The steps and any description are KEGG's general ones. This genome's genes are matched to them by orthology.

[Reaction sequence 1]
1. D-Glucose 1-phosphate => UDP-glucose. UTP + D-Glucose 1-phosphate <=> Diphosphate + UDP-glucose (R00289, EC 2.7.7.9). Catalysed by UTP--glucose-1-phosphate uridylyltransferase: ugp2 (576855).
2. UDP-glucose => UDP-glucuronate. UDP-glucose + H2O + 2 NAD+ <=> UDP-glucuronate + 2 NADH + 2 H+ (R00286, EC 1.1.1.22). Catalysed by UDPglucose 6-dehydrogenase: ugdh (579664).
3. UDP-glucuronate <=> beta-D-Glucuronoside. UDP-glucuronate + ROH <=> UDP + beta-D-Glucuronoside (R01383, EC 2.4.1.17). Catalysed by glucuronosyltransferase: 100888011, 100888948, 100889303, 100892045, 100892570, 100893231, 100893272, 100893671, 105439455, 105443756, 105444322, 105444861, 115917912, 115918426, 115918951, 115919873, 115920758, 115922271, 115924776, 115925289, 115926435, 115926442, 115926443, 115926445, 115926714, 115928711, 575220, 575738, 578573, 578623, 578628, 578924, 580284, 580789, 580846, 581741, 581792, 581841, 581857, 581862, 582057, 582390, 582456, 582820, 582989, 584438, 585947, 586804, 586865, 589187, 589827, 591053, 591823, 592078, 592305, 592931, 592958, 593427, 593640, 755955, 764059.
4. beta-D-Glucuronoside => D-Glucuronate. H2O + beta-D-Glucuronoside <=> D-Glucuronate + Alcohol (R01478, EC 3.2.1.31). Catalysed by beta-glucuronidase: gusb (575689).
5. D-Glucuronate <=> L-Gulonate. L-Gulonate + NADP+ <=> D-Glucuronate + NADPH + H+ (R01481, EC 1.1.1.2). Catalysed by alcohol dehydrogenase (NADP+): 587281.
6. L-Gulonate <=> L-Gulono-1,4-lactone. L-Gulono-1,4-lactone + H2O <=> L-Gulonate (R02933, EC 3.1.1.17). Catalysed by gluconolactonase: 575038, 754557.
7. L-Gulono-1,4-lactone => Ascorbate. L-Gulono-1,4-lactone + Oxygen <=> L-xylo-Hexulonolactone + Hydrogen peroxide (R03184, EC 1.1.3.8). Catalysed by L-gulonolactone oxidase: 100888205, 115917982, 764246. Then: Ascorbate <=> L-xylo-Hexulonolactone (R00647). Non-enzymatic. Alternatively: L-Gulono-1,4-lactone + Oxygen <=> Ascorbate + Hydrogen peroxide (R10053, EC 1.1.3.8). Catalysed by L-gulonolactone oxidase: 100888205, 115917982, 764246.

[Reaction sequence 2 (genes listed for only part of it)]
1. myo-Inositol => D-Glucuronate. myo-Inositol + Oxygen <=> D-Glucuronate + H2O (R01184, EC 1.13.99.1). Catalysed by inositol oxygenase: miox (593425).
2. D-Glucuronate <=> D-Glucuronate 1-phosphate. ATP + D-Glucuronate <=> ADP + D-Glucuronate 1-phosphate (R01476, EC 2.7.1.43). Catalysed by glucuronokinase: 583615.
3. D-Glucuronate 1-phosphate => UDP-glucuronate. Reaction R01381. No gene is listed for this step.

[Further reactions]
  UDP-glucuronate => D-Glucuronate. UDP-glucuronate + H2O <=> UDP + D-Glucuronate (R08615, EC 2.4.1.17). Catalysed by glucuronosyltransferase: 100888011, 100888948, 100889303, 100892045, 100892570, 100893231, 100893272, 100893671, 105439455, 105443756, 105444322, 105444861, 115917912, 115918426, 115918951, 115919873, 115920758, 115922271, 115924776, 115925289, 115926435, 115926442, 115926443, 115926445, 115926714, 115928711, 575220, 575738, 578573, 578623, 578628, 578924, 580284, 580789, 580846, 581741, 581792, 581841, 581857, 581862, 582057, 582390, 582456, 582820, 582989, 584438, 585947, 586804, 586865, 589187, 589827, 591053, 591823, 592078, 592305, 592931, 592958, 593427, 593640, 755955, 764059.
  D-Glucuronolactone <=> D-Glucarate. D-Glucuronolactone + NAD+ + 2 H2O <=> D-Glucarate + NADH + H+ (R02957, EC 1.2.1.3). Catalysed by aldehyde dehydrogenase (NAD+): 105445170, 105445554, 581706, 581754, aldh16a1 (593236), 756945; aldehyde dehydrogenase family 9 member A1: 115918585, 580956, 583864; aldehyde dehydrogenase family 7 member A1: aldh7a1 (588376).
  2,5-Dioxopentanoate <=> 2-Oxoglutarate. 2,5-Dioxopentanoate + NADP+ + H2O <=> 2-Oxoglutarate + NADPH + H+ (R00264, EC 1.2.1.3). Catalysed by aldehyde dehydrogenase (NAD+): 105445170, 105445554, 581706, 581754, aldh16a1, 756945.

[Compounds on the reference map, across all species]
Pyruvate; 2-Oxoglutarate; UDP-glucose; Ascorbate; GDP-mannose; myo-Inositol; UDP-glucuronate; D-Glucuronate; D-Arabinose; D-Xylulose 5-phosphate; L-Arabinose; D-Galacturonate; 2,5-Dioxopentanoate; L-Arabinonate; D-Tagaturonate; UDP-D-galacturonate; 3-Dehydro-L-gulonate; D-Arabinono-1,4-lactone; 5-Dehydro-4-deoxy-D-glucarate; 2-Dehydro-3-deoxy-L-arabinonate; L-Gulonate; D-Glucarate; D-Arabinonate; D-Galactarate; L-Gulono-1,4-lactone; Monodehydroascorbate; L-Ribulose 5-phosphate; L-Arabinono-1,4-lactone; L-Galactono-1,4-lactone; 2-Hydroxy-3-oxopropanoate; Threonate; L-Galactose; GDP-L-galactose; D-Glucuronolactone; beta-D-Glucuronoside; 3-Dehydro-L-threonate; L-xylo-Hexulonolactone; L-Xylulose 5-phosphate; 2-Dehydro-3-deoxy-D-xylonate; 2-Dehydro-3-deoxy-D-glucarate; 1-Phospho-alpha-D-galacturonate; (4R,5S)-4,5,6-Trihydroxy-2,3-dioxohexanoate; D-Glucuronate 1-phosphate; L-Xylonate; L-Lyxonate; Dehydroascorbate; Dehydro-D-arabinono-1,4-lactone; 3-Dehydro-L-gulonate 6-phosphate; L-Gulose; L-Gulose 1-phosphate; GDP-L-gulose; beta-L-Galactose 1-phosphate; L-Galactonate; L-Ascorbate 6-phosphate; D-Galactaro-1,5-lactone; D-Galactaro-1,4-lactone; L-Galactono-1,5-lactone

The pathway described above: Ascorbate and aldarate metabolism - Strongylocentrotus purpuratus (purple sea urchin)
KEGG pathway spu00053
Class: Metabolism > Carbohydrate metabolism

[Modules complete in this genome]
  Ascorbate biosynthesis, animals, glucose-1P => ascorbate (M00129)

[Related pathways]
  Citrate cycle (TCA cycle); Pentose and glucuronate interconversions; Fructose and mannose metabolism; Amino sugar and nucleotide sugar metabolism; Glyoxylate and dicarboxylate metabolism
